One subsystem of EMBL GEMs Pseudomonas anguilliseptica DSM 12111, a genome-scale metabolic model of Pseudomonas anguilliseptica DSM 12111: 4 reactions and 4 genes.
The model file names no subsystems; reactions are grouped by the subsystem or pathway that their identifiers have in BiGG, VMH, KEGG or MetaCyc, so a group may be only a fragment of its pathway.

reaction | equation | compartment | EC | gene rule | PMID
Methylglyoxal synthase | Dihydroxyacetone phosphate => Methylglyoxal + Phosphate | cytosol | 4.2.3.3 | none (spontaneous) | -
Aldose reductase (methylglyoxal) | H+ + Methylglyoxal + Nicotinamide adenine dinucleotide phosphate - reduced => Acetol + Nicotinamide adenine dinucleotide phosphate | cytosol | 1.1.1.- | WP_090382249.1 | -
Lactoylglutathione lyase | Reduced glutathione + Methylglyoxal => (R)-S-Lactoylglutathione | cytosol | 4.4.1.5 | WP_090384714.1 | -
Hydroxyacylglutathione hydrolase | H2O + (R)-S-Lactoylglutathione => Reduced glutathione + H+ + D-Lactate | cytosol | 3.1.2.6 | WP_090379996.1 or WP_090387824.1 | -

Genes: WP_090382249.1, WP_090379996.1, WP_090387824.1, WP_090384714.1

Subsystem: Methylglyoxal Metabolism